Organism: Pigmentiphaga litoralis. Proteins placed by automatic annotation (unreviewed entries).

Sub-pathway: D-glyceraldehyde 3-phosphate and glycerone phosphate from D-glucose
Step 2 of 4: glucose-6-phosphate isomerase (EC 5.3.1.9). Genes: pgi (FHW18_001452, A0A7Y9ISC3), tal (FHW18_003267, A0A7Y9IVT3)
  alpha-D-glucose 6-phosphate = beta-D-fructose 6-phosphate [RHEA:11816]
Step 4 of 4: fructose-bisphosphate aldolase (EC 4.1.2.13). Genes: FHW18_004330 (A0A7Y9IXV8)
  beta-D-fructose 1,6-bisphosphate = D-glyceraldehyde 3-phosphate + dihydroxyacetone phosphate [RHEA:14729]

Sub-pathway: D-glyceraldehyde 3-phosphate from glycerone phosphate
Step 1 of 1: triose-phosphate isomerase (EC 5.3.1.1). Genes: tpiA (FHW18_002662, A0A7Y9IUQ6)
  D-glyceraldehyde 3-phosphate = dihydroxyacetone phosphate [RHEA:18585]

Sub-pathway: pyruvate from D-glyceraldehyde 3-phosphate
Step 2 of 5: phosphoglycerate kinase (EC 2.7.2.3). Genes: pgk (FHW18_004329, A0A7Y9LNT2)
  (2R)-3-phosphoglycerate + ATP = (2R)-3-phospho-glyceroyl phosphate + ADP [RHEA:14801]
Step 3 of 5: phosphoglycerate mutase (2,3-diphosphoglycerate-dependent) (EC 5.4.2.11); phosphoglycerate mutase (2,3-diphosphoglycerate-independent) (EC 5.4.2.12). Genes: gpmA (FHW18_000915, A0A7Y9LJ59)
  (2R)-2-phosphoglycerate = (2R)-3-phosphoglycerate [RHEA:15901]
Step 4 of 5: phosphopyruvate hydratase (EC 4.2.1.11). Genes: eno (FHW18_002705, A0A7Y9IWD9)
  (2R)-2-phosphoglycerate = phosphoenolpyruvate + H2O [RHEA:10164]
Step 5 of 5: pyruvate kinase (EC 2.7.1.40). Genes: FHW18_000778 (A0A7Y9IR70), FHW18_001552 (A0A7Y9ISQ8)
  pyruvate + ATP = phosphoenolpyruvate + ADP + H(+) [RHEA:18157]

Pathway: glycolysis (carbohydrate degradation) in Pigmentiphaga litoralis.
